Organism: Zea mays NC350
Source: MaizeGDB_E2P2_NC350 E2P2 pathway table (computationally predicted pathway/genome database)

Steps:
1. ATP + CMP <=> ADP + CDP (EC 2.7.4.14, 2.7.4.25)
   enzyme: UMP/CMP kinase, encoded by Zm00036ab198780, Zm00036ab263180, Zm00036ab277200, Zm00036ab431470
2. ATP + CDP => ADP + CTP (EC 2.7.4.6)
   enzyme: nucleoside-diphosphate kinase, encoded by Zm00036ab024120, Zm00036ab084440, Zm00036ab170910, Zm00036ab187980, Zm00036ab306970, Zm00036ab355720, Zm00036ab422480, Zm00036ab422650

Genes (12): Zm00036ab198780, Zm00036ab263180, Zm00036ab277200, Zm00036ab431470, Zm00036ab024120, Zm00036ab084440, Zm00036ab170910, Zm00036ab187980, Zm00036ab306970, Zm00036ab355720, Zm00036ab422480, Zm00036ab422650

This is the pathway CMP phosphorylation

Identifier: PWY-7205
Pathway class: Pyrimidine Nucleotide Salvage
Linked pathways: CMP -> pyrimidine ribonucleosides salvage I
Evidence in the reference record: experimental
